L-proline degradation into L-glutamate in Microbispora cellulosiformans

Class: Amino-acid degradation. Proteins placed by automatic annotation (unreviewed entries).

Sub-pathway: L-glutamate from L-proline
Step 1 of 2: proline dehydrogenase (EC 1.5.5.2). Genes: F5972_10620 (A0A5J5K625)
  L-proline + a quinone = (S)-1-pyrroline-5-carboxylate + a quinol + H(+) [RHEA:23784]
Step 2 of 2: L-glutamate gamma-semialdehyde dehydrogenase (EC 1.2.1.88). Genes: pruA (F5972_10615, A0A5J5K8R4)
  L-glutamate 5-semialdehyde + NAD(+) + H2O = L-glutamate + NADH + 2 H(+) [RHEA:30235]
